Pyrimidine metabolism - Nannocystis pusilla
KEGG pathway npb00240
Organism: Nannocystis pusilla (Prokaryotes > Bacteria > Myxococcota > Nannocystis)
The steps and any description are KEGG's general ones. This genome's genes are matched to them by orthology.
Only part of this genome's gene assignments is listed here.
Class: Metabolism > Nucleotide metabolism

## Reactions
- Orotate + 5-Phospho-alpha-D-ribose 1-diphosphate <=> Orotidine 5'-phosphate. Orotidine 5'-phosphate + Diphosphate <=> Orotate + 5-Phospho-alpha-D-ribose 1-diphosphate (R01870, EC 2.4.2.10). Catalysed by orotate phosphoribosyltransferase: pyrE (ACN3NA_33920).
- dTMP => dTDP. ATP + dTMP <=> ADP + dTDP (R02094, EC 2.7.4.9). Catalysed by dTMP kinase: tmk (ACN3NA_25410).
- Uridine => UMP. ATP + Uridine <=> ADP + UMP (R00964, EC 2.7.1.48). Catalysed by uridine kinase: udk (ACN3NA_19265).
- Uridine => UMP. UTP + Uridine <=> UDP + UMP (R00967). Catalysed by uridine kinase: udk.
- Uridine => UMP. GTP + Uridine <=> GDP + UMP (R00968, EC 2.7.1.48). Catalysed by uridine kinase: udk.
- Uridine => UMP. ITP + Uridine <=> IDP + UMP (R00970). Catalysed by uridine kinase: udk.
- Uridine => UMP. dGTP + Uridine <=> dGDP + UMP (R01880). Catalysed by uridine kinase: udk.
- Uridine => UMP. dTTP + Uridine <=> dTDP + UMP (R02097). Catalysed by uridine kinase: udk.
- Uridine => UMP. dCTP + Uridine <=> dCDP + UMP (R02327). Catalysed by uridine kinase: udk.
- Uridine => UMP. dUTP + Uridine <=> dUDP + UMP (R02332). Catalysed by uridine kinase: udk.
- dUMP => dUDP. ATP + dUMP <=> ADP + dUDP (R02098, EC 2.7.4.9). Catalysed by dTMP kinase: tmk.
- dTTP => dTMP. dTTP + H2O <=> dTMP + Diphosphate (R11323, EC 3.6.1.9). Catalysed by nucleoside triphosphate diphosphatase: mazG (ACN3NA_26740).
- UTP => UMP. UTP + H2O <=> UMP + Diphosphate (R00662, EC 3.6.1.9). Catalysed by nucleoside triphosphate diphosphatase: mazG.
- CTP => CMP. CTP + H2O <=> CMP + Diphosphate (R00515, EC 3.6.1.9). Catalysed by nucleoside triphosphate diphosphatase: mazG.
- Cytidine => CMP. ATP + Cytidine <=> ADP + CMP (R00513, EC 2.7.1.48). Catalysed by uridine kinase: udk.
- Cytidine => CMP. UTP + Cytidine <=> UDP + CMP (R00516). Catalysed by uridine kinase: udk.
- Cytidine => CMP. GTP + Cytidine <=> GDP + CMP (R00517, EC 2.7.1.48). Catalysed by uridine kinase: udk.
- Cytidine => CMP. dATP + Cytidine <=> dADP + CMP (R01548). Catalysed by uridine kinase: udk.
- Cytidine => CMP. dGTP + Cytidine <=> dGDP + CMP (R02091). Catalysed by uridine kinase: udk.
- Cytidine => CMP. dCTP + Cytidine <=> dCDP + CMP (R02371). Catalysed by uridine kinase: udk.
- Cytidine => CMP. dUTP + Cytidine <=> dUDP + CMP (R02372). Catalysed by uridine kinase: udk.
